# LOC106294945 targets

Organism: Brassica oleracea
Source: PlantRegMap

Genes with the motif in their promoter (597):
LOC106292220, LOC106292254, LOC106292509, LOC106292581, LOC106292630, LOC106292761, LOC106292794, LOC106292827, LOC106292850, LOC106293060, LOC106293133, LOC106293138, LOC106293254, LOC106293308, LOC106293423, LOC106293457, LOC106293546, LOC106293671, LOC106293698, LOC106293811, LOC106293887, LOC106293893, LOC106294084, LOC106294120, LOC106294394,
LOC106294534, LOC106294535, LOC106294589, LOC106294611, LOC106294669, LOC106294731, LOC106294793, LOC106294833, LOC106294834, LOC106295221, LOC106295255, LOC106295266, LOC106295376, LOC106295787, LOC106295869, LOC106295895, LOC106295906, LOC106295995, LOC106296168, LOC106296182, LOC106296327, LOC106296488, LOC106296559, LOC106296677, LOC106296820,
LOC106296826, LOC106297036, LOC106297058, LOC106297080, LOC106297083, LOC106297134, LOC106297140, LOC106297152, LOC106297476, LOC106297547, LOC106297710, LOC106297781, LOC106297889, LOC106297914, LOC106297960, LOC106297974, LOC106298007, LOC106298112, LOC106298414, LOC106298550, LOC106298611, LOC106298663, LOC106298726, LOC106298836, LOC106298840,
LOC106298876, LOC106299018, LOC106299037, LOC106299111, LOC106299226, LOC106299254, LOC106299358, LOC106299371, LOC106299440, LOC106299451, LOC106299480, LOC106299499, LOC106299524, LOC106299581, LOC106299695, LOC106299741, LOC106299761, LOC106299834, LOC106299895, LOC106299915, LOC106299938, LOC106300034, LOC106300058, LOC106300076, LOC106300162,
LOC106300266, LOC106300415, LOC106300450, LOC106300459, LOC106300504, LOC106300716, LOC106300784, LOC106300791, LOC106300795, LOC106300854, LOC106300887, LOC106300910, LOC106300919, LOC106301335, LOC106301354, LOC106301414, LOC106301507, LOC106301564, LOC106301583, LOC106301629, LOC106301657, LOC106301735, LOC106301930, LOC106302011, LOC106302019,
LOC106302108, LOC106302491, LOC106302527, LOC106302688, LOC106302889, LOC106302897, LOC106302982, LOC106303041, LOC106303135, LOC106303258, LOC106303279, LOC106303462, LOC106303535, LOC106303636, LOC106303663, LOC106303724, LOC106303771, LOC106303863, LOC106303865, LOC106304136, LOC106304244, LOC106304306, LOC106304369, LOC106304403, LOC106304544,
LOC106304608, LOC106304621, LOC106304665, LOC106304684, LOC106304825, LOC106304831, LOC106304959, LOC106304965, LOC106305010, LOC106305092, LOC106305185, LOC106305212, LOC106305229, LOC106305237, LOC106305296, LOC106305568, LOC106305615, LOC106305666, LOC106305806, LOC106305822, LOC106305899, LOC106305948, LOC106305992, LOC106306060, LOC106306129,
LOC106306157, LOC106306164, LOC106306171, LOC106306184, LOC106306265, LOC106306429, LOC106306459, LOC106306513, LOC106306615, LOC106306667, LOC106306685, LOC106306854, LOC106306927, LOC106307010, LOC106307068, LOC106307241, LOC106307477, LOC106307500, LOC106307700, LOC106307908, LOC106308001, LOC106308138, LOC106308234, LOC106308259, LOC106308261,
LOC106308343, LOC106308378, LOC106308465, LOC106308523, LOC106308617, LOC106308761, LOC106308792, LOC106308811, LOC106309106, LOC106309169, LOC106309480, LOC106309517, LOC106309570, LOC106309646, LOC106309703, LOC106309833, LOC106309910, LOC106309997, LOC106310282, LOC106310310, LOC106310400, LOC106310477, LOC106310743, LOC106310842, LOC106310857,
LOC106310902, LOC106310940, LOC106310947, LOC106311060, LOC106311073, LOC106311117, LOC106311199, LOC106311481, LOC106311600, LOC106311608, LOC106311653, LOC106311706, LOC106311735, LOC106311755, LOC106311763, LOC106311861, LOC106311949, LOC106312034, LOC106312049, LOC106312078, LOC106312119, LOC106312203, LOC106312253, LOC106312394, LOC106312418,
LOC106312441, LOC106312462, LOC106312739, LOC106312802, LOC106312839, LOC106312965, LOC106313147, LOC106313334, LOC106313394, LOC106313471, LOC106313578, LOC106314117, LOC106314218, LOC106314297, LOC106314597, LOC106314612, LOC106314695, LOC106314773, LOC106314942, LOC106315117, LOC106315132, LOC106315198, LOC106315670, LOC106315690, LOC106315805,
LOC106316201, LOC106316235, LOC106316336, LOC106316348, LOC106316521, LOC106316856, LOC106316900, LOC106316917, LOC106316968, LOC106316993, LOC106317272, LOC106317409, LOC106317803, LOC106317974, LOC106318026, LOC106318165, LOC106318372, LOC106318681, LOC106318804, LOC106318828, LOC106318983, LOC106319013, LOC106319025, LOC106319093, LOC106319178,
LOC106319258, LOC106319260, LOC106319292, LOC106319437, LOC106319514, LOC106319621, LOC106319737, LOC106319921, LOC106319951, LOC106320050, LOC106320084, LOC106320208, LOC106320375, LOC106320391, LOC106320435, LOC106320455, LOC106320587, LOC106320611, LOC106320693, LOC106320694, LOC106320727, LOC106320881, LOC106320940, LOC106321033, LOC106321061,
LOC106321113, LOC106321425, LOC106321437, LOC106321474, LOC106321497, LOC106321522, LOC106321707, LOC106321722, LOC106321975, LOC106322259, LOC106322493, LOC106322542, LOC106322747, LOC106322785, LOC106322926, LOC106322942, LOC106323070, LOC106323102, LOC106323330, LOC106323388, LOC106323491, LOC106323544, LOC106323586, LOC106323815, LOC106323897,
LOC106323941, LOC106324006, LOC106324114, LOC106324143, LOC106324482, LOC106324526, LOC106324551, LOC106324586, LOC106324623, LOC106324630, LOC106324633, LOC106324755, LOC106325128, LOC106325265, LOC106325534, LOC106325681, LOC106325764, LOC106325786, LOC106325990, LOC106326248, LOC106326296, LOC106326361, LOC106326407, LOC106326475, LOC106326482,
LOC106326559, LOC106326560, LOC106326713, LOC106326718, LOC106326719, LOC106326726, LOC106326845, LOC106326959, LOC106327061, LOC106327069, LOC106327105, LOC106327156, LOC106327186, LOC106327189, LOC106327207, LOC106327211, LOC106327317, LOC106327363, LOC106327560, LOC106327630, LOC106327815, LOC106328028, LOC106328029, LOC106328055, LOC106328068,
LOC106328177, LOC106328258, LOC106328358, LOC106328499, LOC106328545, LOC106328656, LOC106328703, LOC106328854, LOC106328856, LOC106328908, LOC106328972, LOC106329175, LOC106329298, LOC106329411, LOC106329741, LOC106329838, LOC106330041, LOC106330079, LOC106330087, LOC106330200, LOC106330354, LOC106330440, LOC106330454, LOC106330486, LOC106330552,
LOC106330624, LOC106330631, LOC106330724, LOC106330758, LOC106330848, LOC106330890, LOC106331014, LOC106331094, LOC106331352, LOC106331361, LOC106331515, LOC106331530, LOC106331534, LOC106331552, LOC106331858, LOC106331949, LOC106331972, LOC106332087, LOC106332162, LOC106332231, LOC106332391, LOC106332448, LOC106332496, LOC106332649, LOC106332708,
LOC106332770, LOC106332849, LOC106332931, LOC106333037, LOC106333123, LOC106333480, LOC106333540, LOC106333665, LOC106333701, LOC106333760, LOC106333829, LOC106333834, LOC106333940, LOC106334112, LOC106334272, LOC106334324, LOC106334510, LOC106334511, LOC106334706, LOC106334984, LOC106334995, LOC106335065, LOC106335100, LOC106335167, LOC106335343,
LOC106335466, LOC106335475, LOC106335522, LOC106335639, LOC106335765, LOC106336073, LOC106336124, LOC106336197, LOC106336337, LOC106336411, LOC106336570, LOC106336572, LOC106336573, LOC106336751, LOC106336841, LOC106336844, LOC106336889, LOC106337006, LOC106337010, LOC106337067, LOC106337132, LOC106337161, LOC106337414, LOC106337479, LOC106337507,
LOC106337690, LOC106337764, LOC106337808, LOC106337846, LOC106337961, LOC106338150, LOC106338151, LOC106338323, LOC106338457, LOC106338494, LOC106338585, LOC106338589, LOC106338605, LOC106338736, LOC106338804, LOC106339116, LOC106339124, LOC106339347, LOC106339384, LOC106339467, LOC106339472, LOC106339536, LOC106339603, LOC106339620, LOC106339644,
LOC106339669, LOC106339734, LOC106339747, LOC106340240, LOC106340454, LOC106340637, LOC106340668, LOC106340756, LOC106340917, LOC106340949, LOC106340966, LOC106341069, LOC106341215, LOC106341451, LOC106341452, LOC106341498, LOC106341593, LOC106341691, LOC106341921, LOC106342080, LOC106342310, LOC106342357, LOC106342358, LOC106342365, LOC106342383,
LOC106342406, LOC106342573, LOC106342590, LOC106342637, LOC106342765, LOC106342860, LOC106342964, LOC106343041, LOC106343126, LOC106343133, LOC106343267, LOC106343288, LOC106343307, LOC106343323, LOC106343345, LOC106343350, LOC106343399, LOC106343505, LOC106343508, LOC106343556, LOC106343760, LOC106343873, LOC106343939, LOC106343995, LOC106344009,
LOC106344026, LOC106344142, LOC106344294, LOC106344301, LOC106344362, LOC106344442, LOC106344577, LOC106344627, LOC106344663, LOC106344923, nad1, nad4L, orf100b, TRNAA-AGC, TRNAI-AAU, TRNAK-UUU, TRNAL-UAG, TRNAP-UGG, TRNAQ-UUG, TRNAS-AGA, TRNAT-CGU, TRNAY-GUA
